Thiamine metabolism in Acinetobacter pittii AP 882
Subsystem of AGORA2 Acinetobacter pittii AP 882, a genome-scale metabolic model of Acinetobacter pittii AP 882, version 2.01. It holds 10 reactions and 9 genes.

reaction | equation | compartment | EC | gene rule | PMID
4-amino-5-hydroxymethyl-2-methylpyrimidine synthetase | 5-amino-1-(5-phospho-D-ribosyl)imidazole + Water => 4-Amino-5-hydroxymethyl-2-methylpyrimidine + glycolaldehyde + 0.5 O2 + hydrogenphosphate | cytosol | - | Acinetobacter_pittii_AP_882__.RAST.CDS.1280 | -
hydroxymethylpyrimidine kinase (ATP) | 4-Amino-5-hydroxymethyl-2-methylpyrimidine + ATP => 4-Amino-2-methyl-5-phosphomethylpyrimidine + ADP + proton | cytosol | 2.7.1.49 | Acinetobacter_pittii_AP_882__.RAST.CDS.1877 | -
phosphomethylpyrimidine kinase | 4-Amino-2-methyl-5-phosphomethylpyrimidine + ATP => 2-Methyl-4-amino-5-hydroxymethylpyrimidine diphosphate + ADP | cytosol | 2.7.4.7 | Acinetobacter_pittii_AP_882__.RAST.CDS.1877 | -
thiamine-phosphate diphosphorylase | 2-Methyl-4-amino-5-hydroxymethylpyrimidine diphosphate + 4-Methyl-5-(2-phosphoethyl)-thiazole + proton => Diphosphate + Thiamin monophosphate | cytosol | 2.5.1.3 | Acinetobacter_pittii_AP_882__.RAST.CDS.3684 | -
thiamine-phosphate kinase | ATP + Thiamin monophosphate => ADP + Thiamine diphosphate | cytosol | 2.7.4.16 | Acinetobacter_pittii_AP_882__.RAST.CDS.880 | -
4-amino-2-methyl-5-phosphomethylpyrimidine synthetase | 5-amino-1-(5-phospho-D-ribosyl)imidazole + Water + Nicotinamide adenine dinucleotide => 4-Amino-2-methyl-5-phosphomethylpyrimidine + 2 Formate + 3 proton + Nicotinamide adenine dinucleotide - reduced | cytosol | - | - | -
Glycine oxidase | Glycine + O2 => Hydrogen peroxide + Iminoglycine | cytosol | 1.4.3.19 | Acinetobacter_pittii_AP_882__.RAST.CDS.1953 | -
Glycine oxidase | Glycine + Water + O2 => glyoxylate + Hydrogen peroxide + Ammonium | cytosol | 1.4.3.19, 1.4.3.3 | Acinetobacter_pittii_AP_882__.RAST.CDS.1953 | -
hydroxyethylthiazole kinase | 4-Methyl-5-(2-hydroxyethyl)-thiazole + ATP => 4-Methyl-5-(2-phosphoethyl)-thiazole + ADP + proton | cytosol | 2.7.1.50 | Acinetobacter_pittii_AP_882__.RAST.CDS.3278 | -
thiazole phosphate synthesis | ATP + L-cysteine + 1-deoxy-D-xylulose 5-phosphate + L-tyrosine => 4-Hydroxy-benzyl alcohol + 4-Methyl-5-(2-phosphoethyl)-thiazole + L-alanine + AMP + Carbon dioxide + Water + proton + Diphosphate | cytosol | - | Acinetobacter_pittii_AP_882__.RAST.CDS.3463 and unknown genes and Acinetobacter_pittii_AP_882__.RAST.CDS.3464 and Acinetobacter_pittii_AP_882__.RAST.CDS.2507 and unknown gene | -

Genes: Acinetobacter_pittii_AP_882__.RAST.CDS.1280, Acinetobacter_pittii_AP_882__.RAST.CDS.1953, Acinetobacter_pittii_AP_882__.RAST.CDS.3278, Acinetobacter_pittii_AP_882__.RAST.CDS.1877, Acinetobacter_pittii_AP_882__.RAST.CDS.3463, Acinetobacter_pittii_AP_882__.RAST.CDS.3464, Acinetobacter_pittii_AP_882__.RAST.CDS.2507, Acinetobacter_pittii_AP_882__.RAST.CDS.880, Acinetobacter_pittii_AP_882__.RAST.CDS.3684